# Carbapenem biosynthesis - Leuconostoc koreense
KEGG pathway lkn00332
Organism: Leuconostoc koreense (Prokaryotes > Bacteria > Bacilli > Leuconostoc)
Genes are placed on KEGG's reference pathway by orthology. The organism may not use every step.
Only part of this genome's gene assignments is listed here.
Class: Metabolism > Biosynthesis of other secondary metabolites

[Reactions]
  L-Glutamate => L-Glutamyl 5-phosphate. ATP + L-Glutamate <=> ADP + L-Glutamyl 5-phosphate (R00239, EC 2.7.2.11). Catalysed by glutamate 5-kinase: proB (FGL74_05920).
